Organism: Setaria italica
Source: MapMan bin assignment (PLAZA 5.0)

Genes assigned to this bin (1):
- Seita.5G253900

MapMan bin: Coenzyme metabolism > phylloquinone biosynthesis > 1,4-dihydroxy-2-naphthoyl-CoA synthase (MenB/DHNS)
Identifier: 7.14.5
Parent bin: Coenzyme metabolism > phylloquinone biosynthesis
